Organism: Arabidopsis halleri
Source: PlantRegMap
Method: promoter motif matches that lie in conserved elements or pass the FunTFBS conservation filter

Targets with a functional binding site (FunTFBS) (33):
Araha.0122s0002, Araha.0299s0009, Araha.10230s0002, Araha.11737s0010, Araha.11828s0015, Araha.12397s0017, Araha.13070s0001, Araha.13195s0003, Araha.14397s0004, Araha.1610s0005, Araha.18293s0001, Araha.23435s0001, Araha.23444s0009, Araha.2506s0011, Araha.27834s0005, Araha.2923s0009, Araha.3206s0003, Araha.3365s0001, Araha.4024s0008, Araha.4024s0009, Araha.4309s0012, Araha.4583s0003, Araha.4860s0005, Araha.5498s0017, Araha.58822s0004,
Araha.5904s0009, Araha.63101s0004, Araha.6604s0004, Araha.8526s0001, Araha.8671s0003, Araha.8686s0003, Araha.9379s0006, Araha.9474s0002

Targets with a motif in a conserved element (106):
Araha.0156s0001, Araha.0403s0010, Araha.0407s0003, Araha.0709s0007, Araha.10017s0005, Araha.10017s0011, Araha.1001s0003, Araha.10283s0004, Araha.10772s0007, Araha.10772s0008, Araha.10973s0015, Araha.11355s0002, Araha.11355s0006, Araha.1135s0009, Araha.11408s0001, Araha.11630s0016, Araha.1164s0001, Araha.11745s0001, Araha.12133s0008, Araha.12420s0004, Araha.1264s0003, Araha.12798s0011, Araha.12798s0012, Araha.12857s0003, Araha.13143s0001,
Araha.13195s0001, Araha.13360s0001, Araha.13660s0003, Araha.14596s0001, Araha.14596s0002, Araha.14813s0003, Araha.15448s0003, Araha.15691s0006, Araha.16265s0008, Araha.17178s0008, Araha.18948s0003, Araha.1971s0007, Araha.21083s0001, Araha.2117s0011, Araha.2119s0018, Araha.21478s0007, Araha.21478s0008, Araha.21700s0003, Araha.22300s0003, Araha.22556s0009, Araha.22681s0002, Araha.23444s0002, Araha.23444s0007, Araha.23444s0011, Araha.24232s0001,
Araha.2459s0003, Araha.24929s0002, Araha.2506s0013, Araha.2525s0002, Araha.27768s0003, Araha.2788s0005, Araha.27935s0001, Araha.2908s0008, Araha.29531s0007, Araha.3055s0010, Araha.30893s0005, Araha.3105s0003, Araha.3105s0051, Araha.3147s0006, Araha.3147s0007, Araha.3271s0004, Araha.3358s0010, Araha.3362s0018, Araha.3515s0005, Araha.36143s0004, Araha.3696s0008, Araha.3842s0007, Araha.39079s0006, Araha.39079s0007, Araha.3974s0020,
Araha.4092s0027, Araha.4194s0004, Araha.4280s0001, Araha.4280s0002, Araha.4673s0004, Araha.4673s0005, Araha.4996s0003, Araha.4996s0004, Araha.5052s0008, Araha.5203s0001, Araha.5506s0002, Araha.5644s0003, Araha.5714s0006, Araha.6213s0005, Araha.6345s0006, Araha.6740s0003, Araha.6970s0021, Araha.7206s0013, Araha.7363s0002, Araha.7389s0009, Araha.7612s0010, Araha.7612s0016, Araha.7743s0001, Araha.7900s0018, Araha.7999s0003,
Araha.8558s0002, Araha.8775s0008, Araha.9010s0004, Araha.9024s0002, Araha.9126s0002, Araha.9891s0005

Regulon: Araha.55258s0001 targets
